Glutathione metabolism - Erythrobacteraceae bacterium WH01K
KEGG pathway ebk00480
Organism: Erythrobacteraceae bacterium WH01K (Prokaryotes > Bacteria > Alphaproteobacteria > unclassified Erythrobacteraceae)
Projected from a reference pathway through KEGG orthologs, so not all of it need apply to this organism.
Only part of this genome's gene assignments is listed here.
Class: Metabolism > Metabolism of other amino acids

Reactions:
gamma-L-Glutamyl-L-cysteine => Glutathione. ATP + gamma-L-Glutamyl-L-cysteine + Glycine <=> ADP + Orthophosphate + Glutathione (R00497, EC 6.3.2.3). Catalysed by glutathione synthase: gshB (PF049_08965).
Glutathione => Glutathione disulfide. Hydrogen peroxide + 2 Glutathione <=> Glutathione disulfide + 2 H2O (R00274, EC 1.11.1.9). Catalysed by glutathione peroxidase: PF049_09855.
Glutathione => Cys-Gly + L-Glutamate. Glutathione + H2O <=> Cys-Gly + L-Glutamate (R00494, EC 3.4.19.13). Catalysed by gamma-glutamyltranspeptidase / glutathione hydrolase: ggt (PF049_02320).
Cys-Gly => Glycine + L-Cysteine. Cys-Gly + H2O <=> L-Cysteine + Glycine (R00899, EC 3.4.11.2). Catalysed by aminopeptidase N: pepN (PF049_01635).
Glutathione + L-Amino acid => (5-L-Glutamyl)-L-amino acid + Cys-Gly. Glutathione + L-Amino acid <=> Cys-Gly + (5-L-Glutamyl)-L-amino acid (R01262, EC 2.3.2.2). Catalysed by gamma-glutamyltranspeptidase / glutathione hydrolase: ggt.
R-S-Glutathione => R-S-Cysteinylglycine + L-Glutamate. R-S-Glutathione + H2O <=> R-S-Cysteinylglycine + L-Glutamate (R03916, EC 2.3.2.2). Catalysed by gamma-glutamyltranspeptidase / glutathione hydrolase: ggt.
R-S-Cysteinylglycine => S-Substituted L-cysteine + Glycine. R-S-Cysteinylglycine + H2O <=> S-Substituted L-cysteine + Glycine (R04951, EC 3.4.11.2). Catalysed by aminopeptidase N: pepN.
NADP+ => NADPH. beta-D-Glucose 6-phosphate + NADP+ <=> D-Glucono-1,5-lactone 6-phosphate + NADPH + H+ (R02736, EC 1.1.1.363, 1.1.1.49). Catalysed by glucose-6-phosphate 1-dehydrogenase: zwf (PF049_11920).
